One subsystem of Gut microbiome atlas model msp_0945, a genome-scale metabolic model of unclassified Coprococcus (metagenomic species pangenome msp_0945): 3 reactions.
The model file names no subsystems; reactions are grouped by the subsystem or pathway that their identifiers have in BiGG, VMH, KEGG or MetaCyc, so a group may be only a fragment of its pathway.

reaction | equation | compartment | EC | gene rule | PMID
N-Formylanthranilate amidohydrolase | H2O + Formylanthranilate ⇌ Formate + H+ + Anthranilate | cytosol | 3.5.1.9 | - | -
N-Formyl-L-kynurenine amidohydrolase | H2O + N-Formylkynurenine ⇌ Formate + H+ + L-Kynurenine | cytosol | 3.5.1.9 | - | -
Aryl-formylamine amidohydrolase | H2O + 5-Hydroxy-N-formylkynurenine ⇌ Formate + H+ + 5-Hydroxykynurenine | cytosol | 3.5.1.9 | - | -

Subsystem: Tryptophan metabolism